Glycine biosynthesis in Sutcliffiella cohnii

Class: Amino-acid biosynthesis. Proteins placed by automatic annotation (unreviewed entries).

Sub-pathway: glycine from L-serine
Step 1 of 1: glycine hydroxymethyltransferase (EC 2.1.2.1). Genes: glyA (BC6307_22005, A0A223KWH4)
  (6R)-5,10-methylene-5,6,7,8-tetrahydrofolate + glycine + H2O = (6S)-5,6,7,8-tetrahydrofolate + L-serine [RHEA:15481]
